Pathway: molybdenum cofactor biosynthetic pathway
Species: Rattus rattus
Database: Rat Genome Database Pathway Ontology annotations
Description: Molybdenum cofactor is a complex between molybdopterin and an oxide of molybdenum and is required for the activity of several enzymes.
Identifier: PW:0000427
Parent terms: is a metabolic pathway of cofactors, vitamins, nutrients
Evidence codes: ISO sequence orthology

Genes annotated directly (4):
- Gphn (gephyrin): ISO PMID:16784786
- Mocs1 (molybdenum cofactor synthesis 1): ISO PMID:16784786
- Mocs2 (molybdenum cofactor synthesis 2): ISO PMID:16784786
- Mocs3 (molybdenum cofactor synthesis 3): ISO PMID:16784786
